Organism: Schrenkiella parvula
Source: MapMan bin assignment (PLAZA 5.0)

Biosynthesis (20):
Sp4g26900, Sp5g00010, Sp1g15560, Sp1g18220, Sp1g11790, Sp1g18200, Sp3g24630, Sp5g25550, Sp2g15020, Sp2g07070, Sp4g17950, Sp1g18195, Sp2g15000, Sp7g17360, Sp6g00550, Sp5g22580, Sp1g00600, Sp1g21020, Sp5g27600, Sp1g00040

Perception and signal transduction (5):
Sp1g17080, Sp5g30090, Sp4g22250, SpUn0033_0020, Sp1g15530

Conjugation and degradation (6):
Sp1g17480 Sp2g26530 Sp3g00190 Sp4g10450 Sp4g28400 Sp5g13460

MapMan bin: Phytohormone action > jasmonic acid
Identifier: 11.7
Parent bin: Phytohormone action
Child terms with annotated genes: Phytohormone action > jasmonic acid > biosynthesis (20); Phytohormone action > jasmonic acid > perception and signal transduction (5); Phytohormone action > jasmonic acid > conjugation and degradation (6)
